# cell wall > precursor synthesis > sugar kinases

Organism: Physcomitrium patens
Source: MapMan bin assignment (MapMan 3, cosmoss V1.6)

cell wall > precursor synthesis > sugar kinases > galacturonic acid kinase (1):
Pp1s156_77V6.1

ell wall > precursor synthesis > sugar kinases > arabinose-1-kinase (2):
Pp1s15_465V6.1, Pp1s386_19V6.1

Identifier: 10.1.30
Parent bin: cell wall > precursor synthesis
Child terms with annotated genes: cell wall > precursor synthesis > sugar kinases > galacturonic acid kinase (1); ell wall > precursor synthesis > sugar kinases > arabinose-1-kinase (2)
